Organism: Nitrosophilus alvini EPR55-1, genome GCF_015100395.1 (Campylobacterota); 1 of 5 orthologous groups of one pathway present.

- Lpd, Dihydrolipoyl dehydrogenase (COG1249; EC 1.8.1.4): EPR_RS05450 (WP_200762247.1, 440 aa)
  N(6)-[(R)-dihydrolipoyl]-L-lysyl-[protein] + NAD(+) = N(6)-[(R)-lipoyl]-L-lysyl-[protein] + NADH + H(+)
Not found in this genome: GcvP1 (COG0403), GcvP2 (COG1003), GcvT (COG0404), GcvH (COG0509)

Pathway or system: Glycine cleavage.
